Adenosylcobalamin biosynthesis in Halogranum rubrum

Class: Cofactor biosynthesis. Proteins placed by automatic annotation (unreviewed entries).

Sub-pathway: cob(II)yrinate a,c-diamide from sirohydrochlorin (anaerobic route)
Step 10 of 10: cobyrinate a,c-diamide synthase (glutamine-hydrolyzing) (EC 6.3.5.11). Genes: cbiA (SAMN04487950_1731, A0A1I4DXF6)
  cob(II)yrinate + 2 L-glutamine + 2 ATP + 2 H2O = cob(II)yrinate a,c diamide + 2 L-glutamate + 2 ADP + 2 phosphate + 2 H(+) [RHEA:26289]

Sub-pathway: adenosylcobalamin from cob(II)yrinate a,c-diamide
Step 7 of 7: adenosylcobinamide-GDP ribazoletransferase (EC 2.7.8.26). Genes: cobS (SAMN04487950_1737, A0A1I4DX19)
  alpha-ribazole 5'-phosphate + adenosylcob(III)inamide-GDP = adenosylcob(III)alamin 5'-phosphate + GMP + H(+) [RHEA:23560]
  alpha-ribazole + adenosylcob(III)inamide-GDP = adenosylcob(III)alamin + GMP + H(+) [RHEA:16049]

Not placed at a step:
Other members. Genes: cobQ (SAMN04487950_1727, A0A1I4DYQ4), cobD (SAMN04487950_1738, A0A1I4E234)
